Menaquinone biosynthesis in Massilia horti

Class: Quinol/quinone metabolism. Proteins placed by automatic annotation (unreviewed entries).

Sub-pathway: menaquinol from 1,4-dihydroxy-2-naphthoate
Step 2 of 2: demethylmenaquinone methyltransferase (EC 2.1.1.163); 2-methoxy-6-polyprenyl-1,4-benzoquinol methylase (EC 2.1.1.201). Genes: ubiE (E4O92_15765, A0A4Y9SWJ0)
  a 2-demethylmenaquinol + S-adenosyl-L-methionine = a menaquinol + S-adenosyl-L-homocysteine + H(+) [RHEA:42640]
  a 2-methoxy-6-(all-trans-polyprenyl)benzene-1,4-diol + S-adenosyl-L-methionine = a 5-methoxy-2-methyl-3-(all-trans-polyprenyl)benzene-1,4-diol + S-adenosyl-L-homocysteine + H(+) [RHEA:28286]
